2-deoxy-D-ribose 1-phosphate degradation in Helcococcus ovis

Class: Carbohydrate degradation. Proteins placed by automatic annotation (unreviewed entries).

Sub-pathway: D-glyceraldehyde 3-phosphate and acetaldehyde from 2-deoxy-alpha-D-ribose 1-phosphate
Step 2 of 2: deoxyribose-phosphate aldolase (EC 4.1.2.4). Genes: deoC (EQF91_04135, A0A4R9C3N2)
  2-deoxy-D-ribose 5-phosphate = D-glyceraldehyde 3-phosphate + acetaldehyde [RHEA:12821]
